MapMan bin: RNA biosynthesis > RNA polymerase II-dependent transcription > transcription initiation > TFIIh basal transcription factor complex > CAK kinase module > cyclin component
Species: Malus domestica
Database: MapMan bin assignment (PLAZA 5.0)
Identifier: 15.3.3.5.2.1
Parent bin: RNA biosynthesis > RNA polymerase II-dependent transcription > transcription initiation > TFIIh basal transcription factor complex > CAK kinase module

Genes assigned to this bin (1):
- MD12G1217300
